Selenocysteinyl-tRNA(Sec) biosynthesis in Bifidobacterium breve DSM 20213 = JCM 1192

Class: Aminoacyl-tRNA biosynthesis. Proteins placed by automatic annotation (unreviewed entries).

Sub-pathway: L-seryl-tRNA(Sec) from L-serine and tRNA(Sec)
Step 1 of 1: serine--tRNA ligase (EC 6.1.1.11). Genes: serS (BIFBRE_04491, D4BQW3)
  tRNA(Sec) + L-serine + ATP = L-seryl-tRNA(Sec) + AMP + diphosphate + H(+) [RHEA:42580]
  tRNA(Ser) + L-serine + ATP = L-seryl-tRNA(Ser) + AMP + diphosphate + H(+) [RHEA:12292]
